Phenylalanine, tyrosine and tryptophan biosynthesis in unclassified Lachnospiraceae (metagenomic species pangenome msp_1118)
Subsystem of Gut microbiome atlas model msp_1118, a genome-scale metabolic model of unclassified Lachnospiraceae (metagenomic species pangenome msp_1118). It holds 13 reactions.
The model file names no subsystems; reactions are grouped by the subsystem or pathway that their identifiers have in BiGG, VMH, KEGG or MetaCyc, so a group may be only a fragment of its pathway.

1. L-Serine hydro-lyase (adding indoleglycerol-phosphate), EC 4.2.1.20
   L-Serine + indol => H2O + L-Tryptophan  (cytosol)

2. Phosphoenolpyruvate:D-erythrose-4-phosphate, EC 2.5.1.54, 4.1.2.15
   H2O + Phosphoenolpyruvate + D-Erythrose4-phosphate => Phosphate + H+ + DAHP  (cytosol)

3. 2-Dehydro-3-deoxy-D-arabino-heptonate 7-phosphate phosphate-lyase, EC 4.2.3.4, 4.6.1.3
   DAHP => Phosphate + H+ + 5-Dehydroquinate  (cytosol)

4. 3-Dehydroquinate hydro-lyase, EC 4.2.1.10
   5-Dehydroquinate => H2O + 3-Dehydroshikimate  (cytosol)

5. Shikimate:NADP+ 5-oxidoreductase, EC 1.1.1.25, 1.1.1.282
   NADP + Shikimate <=> NADPH + H+ + 3-Dehydroshikimate  (cytosol)

6. (1S,2R)-1-C-(indol-3-yl)glycerol 3-phosphate, EC 4.1.2.8, 4.2.1.20
   Glyceraldehyde3-phosphate + indol => Indoleglycerol phosphate  (cytosol)

7. ATP:shikimate 3-phosphotransferase, EC 2.7.1.71
   ATP + Shikimate => ADP + 3-phosphoshikimate  (cytosol)

8. Phosphoenolpyruvate:3-phosphoshikimate, EC 2.5.1.19
   Phosphoenolpyruvate + 3-phosphoshikimate <=> Phosphate + H+ + 5-O--1-Carboxyvinyl-3-phosphoshikimate  (cytosol)

9. 5-O-(1-Carboxyvinyl)-3-phosphoshikimate phosphate-lyase, EC 4.2.3.5
   5-O--1-Carboxyvinyl-3-phosphoshikimate => Phosphate + H+ + Chorismate  (cytosol)

10. Chorismate pyruvate-lyase (amino-accepting), EC 4.1.3.27
   NH3 + Chorismate => H2O + Pyruvate + H+ + Anthranilate  (cytosol)

11. Chorismate pyruvate-lyase (amino-accepting), EC 4.1.3.27
   L-Glutamine + Chorismate => Pyruvate + L-Glutamate + H+ + Anthranilate  (cytosol)

12. Chorismate pyruvatemutase, EC 5.4.99.5
   Chorismate => Prephenate  (cytosol)

13. Prephenate:NAD+ oxidoreductase(decarboxylating), EC 1.3.1.12, 1.3.1.43, 1.3.1.52
   NAD + Prephenate => NADH + CO2 + p-hydroxyphenylpyruvate  (cytosol)